Campylobacter lari RM16703
==========================

Carbohydrate-active enzymes of this genome, by CAZy family (locus or protein name [GenBank protein]).
Taxonomy ID: 201
Lineage: cellular organisms; Bacteria; Pseudomonadati; Campylobacterota; Epsilonproteobacteria; Campylobacterales; Campylobacteraceae; Campylobacter
Glycoside Hydrolases (GH) in 4 proteins; GlycosylTransferases (GT) in 24 proteins; Carbohydrate Esterases (CE) in 1 proteins; Carbohydrate-Binding Modules (CBM) in 2 proteins

GH23
  UPTC16703_0761 (SlT) [XNC66784.1]
GH23+CBM50
  UPTC16703_0689 (MltD) [XNC66712.1]
GH73
  UPTC16703_0065 [XNC66130.1]
GHnc
  UPTC16703_0017 [XNC66083.1]
GT2
  UPTC16703_1268 [XNC67281.1]
  UPTC16703_1270 [XNC67283.1]
  UPTC16703_1273 [XNC67286.1]
  UPTC16703_1266 (WaaV) [XNC67279.1]
  UPTC16703_1271 [XNC67284.1]
GT2+GT2
  UPTC16703_1274 [XNC67287.1]
GT4
  UPTC16703_1281 (PglJ) [XNC67294.1]
  UPTC16703_0310 [XNC66369.1]
  UPTC16703_1283 (PglA) [XNC67296.1]
  UPTC16703_1280 (PglH) [XNC67293.1]
GT9
  UPTC16703_1276 (WaaC) [XNC67289.1]
  UPTC16703_1265 (WaaF) [XNC67278.1]
GT19
  UPTC16703_1393 (LpxB) [XNC67400.1]
GT28
  UPTC16703_0794 (MurG) [XNC66816.1]
GT30
  UPTC16703_1027 (KdtA) [XNC67043.1]
GT51
  UPTC16703_1103 (PbpA) [XNC67119.1]
  UPTC16703_1515 (PbpB) [XNC67506.1]
GT66
  UPTC16703_1282 (PglB) [XNC67295.1]
GT82
  UPTC16703_1269 [XNC67282.1]
GT107+GT107
  UPTC16703_0324 (KpsC) [XNC66383.1]
GT119
  UPTC16703_0643 (RodA) [XNC66667.1]
  UPTC16703_0608 (FtsW) [XNC66637.1]
GTnc
  UPTC16703_1272 [XNC67285.1]
  UPTC16703_1345 (PseG) [XNC67354.1]
CE11
  UPTC16703_0223 (LpxC) [XNC66284.1]
CBM47
  UPTC16703_0312 [XNC66371.1]